# Thiamine metabolism - Primulina huaijiensis
KEGG pathway phua00730
Organism: Primulina huaijiensis (Eukaryotes > Plants > Eudicots > African violet family)
Projected from a reference pathway through KEGG orthologs, so not all of it need apply to this organism.
Only part of this genome's gene assignments is listed here.
Class: Metabolism > Metabolism of cofactors and vitamins

## Reactions
* Aminoimidazole ribotide => 4-Amino-2-methyl-5-(phosphooxymethyl)pyrimidine. Aminoimidazole ribotide + S-Adenosyl-L-methionine <=> 4-Amino-2-methyl-5-(phosphooxymethyl)pyrimidine + 5'-Deoxyadenosine + L-Methionine + Formate + CO (R03472, EC 4.1.99.17). Catalysed by phosphomethylpyrimidine synthase: 140980522.
* Glycine + NAD+ => ADP-5-ethyl-4-methylthiazole-2-carboxylate. NAD+ + Glycine + [Protein]-L-cysteine <=> ADP-5-ethyl-4-methylthiazole-2-carboxylate + Nicotinamide + [Protein]-dehydroalanine + 3 H2O (R10685, EC 2.4.2.60). Catalysed by cysteine-dependent adenosine diphosphate thiazole synthase: 140978153, 140981042, 140984973.
* Thiamine => Thiamin diphosphate. ATP + Thiamine <=> AMP + Thiamin diphosphate (R00619, EC 2.7.6.2). Catalysed by thiamine pyrophosphokinase: 140959833.
* 5-(2-Hydroxyethyl)-4-methylthiazole => 4-Methyl-5-(2-phosphooxyethyl)thiazole. ATP + 5-(2-Hydroxyethyl)-4-methylthiazole <=> ADP + 4-Methyl-5-(2-phosphooxyethyl)thiazole (R04448, EC 2.7.1.50). Catalysed by hydroxyethylthiazole kinase: 140978512.
* Thiamin diphosphate => Thiamin monophosphate. Thiamin diphosphate + H2O <=> Thiamin monophosphate + Orthophosphate (R00615, EC 3.6.1.15). Catalysed by nucleoside-triphosphatase: 140964039.
* Thiamin diphosphate => Thiamin triphosphate. Thiamin diphosphate + ADP <=> Thiamin triphosphate + AMP (R11319, EC 2.7.4.3). Catalysed by adenylate kinase: 140960272, 140961989, 140971728, 140974514, 140975661, 140983290, 140990938.
* D-Glyceraldehyde 3-phosphate + Pyruvate => 1-Deoxy-D-xylulose 5-phosphate. Pyruvate + D-Glyceraldehyde 3-phosphate <=> 1-Deoxy-D-xylulose 5-phosphate + CO2 (R05636, EC 2.2.1.7). Catalysed by 1-deoxy-D-xylulose-5-phosphate synthase: 140959586, 140976363, 140982753, 140985667, 140987545.
* [Enzyme]-cysteine + L-Cysteine => [Enzyme]-S-sulfanylcysteine. [Enzyme]-cysteine + L-Cysteine <=> [Enzyme]-S-sulfanylcysteine + L-Alanine (R07460, EC 2.8.1.7). Catalysed by cysteine desulfurase: 140974329, 140976251.

## Modules complete in this genome
* Thiamine salvage pathway, HMP/HET => TMP (M00899)
